Pathway: Biosynthesis of unsaturated fatty acids - Paenimyroides aestuarii
KEGG pathway paae01040
Organism: Paenimyroides aestuarii (Prokaryotes > Bacteria > Bacteroidota > Paenimyroides)
The steps and any description are KEGG's general ones. This genome's genes are matched to them by orthology.
Class: Metabolism > Lipid metabolism

## Reactions
Octadecanoyl-[acyl-carrier protein] => Oleoyl-[acyl-carrier protein]. Octadecanoyl-[acyl-carrier protein] + 2 Reduced ferredoxin + Oxygen + 2 H+ <=> Oleoyl-[acyl-carrier protein] + 2 Oxidized ferredoxin + 2 H2O (R03370, EC 1.14.19.2). Catalysed by acyl-[acyl-carrier protein] desaturase: NPX36_02780.
